Solute transport > carrier-mediated transport > CPA superfamily > CPA-1 family
Salvia bowleyana, MapMan bin assignment (PLAZA 5.0)

Identifier: 24.2.8.1
Parent bin: Solute transport > carrier-mediated transport > CPA superfamily
Child terms with annotated genes: Solute transport > carrier-mediated transport > CPA superfamily > CPA-1 family > proton:cation antiporter (NHX) (6)

Solute transport > carrier-mediated transport > CPA superfamily > CPA-1 family > proton:cation antiporter (NHX) (6):
SalBow2G0271, SalBow5G4092, SalBow5G4851, SalBow6G1646, SalBow8G3892, SalBow8G4517
